Fatty acid beta-oxidation in Flavobacterium frigoris

Class: Lipid metabolism. Proteins placed by automatic annotation (unreviewed entries).

Member: 3-hydroxyacyl-CoA dehydrogenase (EC 1.1.1.35). Genes: SAMN05444355_10516 (A0A1H9JP15), SAMN05444355_11282 (A0A1H9P7V9)
  a (3S)-3-hydroxyacyl-CoA + NAD(+) = a 3-oxoacyl-CoA + NADH + H(+) [RHEA:22432]
